Organism: Triticum dicoccoides
Source: MapMan bin assignment (PLAZA 5.0)

Genes assigned to this bin (2):
- LOC119356487 (LRR receptor-like serine/threonine-protein kinase FLS2)
- LOC119365677 (LRR receptor-like serine/threonine-protein kinase FLS2)

MapMan bin: External stimuli response > pathogen > pattern-triggered immunity (PTI) network > bacterial elicitor response > FLS2-BAK1 flagellin receptor complex > flagellin receptor protein kinase component (FLS2)
Identifier: 26.9.1.1.1.1
Parent bin: External stimuli response > pathogen > pattern-triggered immunity (PTI) network > bacterial elicitor response > FLS2-BAK1 flagellin receptor complex
